A KEGG organism pathway
Organism: Fusarium keratoplasticum (Eukaryotes > Fungi > Ascomycetes > Sordariomycetes)
Projected from a reference pathway through KEGG orthologs, so not all of it need apply to this organism.

Genes
NCS57_01235800: ATP-dependent DNA helicase II subunit 1 [K10884]
NCS57_00630600: ATP-dependent DNA helicase II subunit 2 [K10885]
NCS57_00878400: DNA ligase [K10777; EC 6.5.1.1]
NCS57_01141700: DNA-LIGASE-A3 domain-containing protein [K10777; EC 6.5.1.1]
NCS57_00147800: AAA-23 domain-containing protein [K10866; EC 3.6.-.-]
NCS57_00012300: Double-strand break repair protein [K10865]
NCS57_00086900: DNA polymerase lambda [K10981; EC 2.7.7.7]
NCS57_01246200: DNA polymerase [K10981; EC 2.7.7.7]
NCS57_00702000: Flap endonuclease 1 [K04799; EC 3.1.-.-]

Name of this pathway: Non-homologous end-joining - Fusarium keratoplasticum
KEGG pathway fkr03450
Class: Genetic Information Processing > Replication and repair
